Organism: Chimaeribacter californicus. Proteins placed by automatic annotation (unreviewed entries).

Member: 6-carboxytetrahydropterin synthase (EC 4.1.2.50). Genes: queD (CYR55_03355, A0A2N5EEK4)
  7,8-dihydroneopterin 3'-triphosphate + H2O = 6-carboxy-5,6,7,8-tetrahydropterin + triphosphate + acetaldehyde + 2 H(+) [RHEA:27966]
Member: 7-carboxy-7-deazaguanine synthase (EC 4.3.99.3). Genes: queE (CYR55_03365, A0A2N5EEN7)
  6-carboxy-5,6,7,8-tetrahydropterin + H(+) = 7-carboxy-7-carbaguanine + NH4(+) [RHEA:27974]
Member: 7-cyano-7-deazaguanine synthase (EC 6.3.4.20). Genes: queC (CYR55_08055, A0A2N5E9V7)
  7-carboxy-7-carbaguanine + NH4(+) + 2 ATP = 7-cyano-7-carbaguanine + 2 AMP + 2 diphosphate + 2 H(+) [RHEA:27982]

Pathway: 7-cyano-7-deazaguanine biosynthesis (purine metabolism) in Chimaeribacter californicus.
